Organism: Physcomitrium patens
Source: MapMan bin assignment (MapMan store resource 542)

Genes assigned to this bin (1):
- pp3c13_6840v3.1

MapMan bin: RNA biosynthesis > organelle machinery > RNA polymerase activities > plastid-encoded RNA polymerase (PEP) complex > essential co-factor components > component PAP6/FLN1
Identifier: 15.6.1.2.2.6
Parent bin: RNA biosynthesis > organelle machinery > RNA polymerase activities > plastid-encoded RNA polymerase (PEP) complex > essential co-factor components
